One subsystem of EMBL GEMs Thermoflexibacter ruber GEY DSM 9560, a genome-scale metabolic model of Thermoflexibacter ruber GEY DSM 9560: 4 reactions and 4 genes.
The model file names no subsystems; reactions are grouped by the subsystem or pathway that their identifiers have in BiGG, VMH, KEGG or MetaCyc, so a group may be only a fragment of its pathway.

1. Glycolate oxidase, EC 1.1.3.15
   Glycolate + O2 => Glyoxylate + Hydrogen peroxide  (cytosol)

2. Glyoxylate oxidase
   Glyoxylate + H2O + NAD+ => 2 H+ + NADH + Oxalate  (cytosol)
   Genes: WP_091538329.1 or WP_091538683.1

3. Glyoxylate dehydrogenase, EC 1.2.3.5
   Glyoxylate + H2O + O2 => H+ + Hydrogen peroxide + Oxalate  (cytosol)
   Genes: WP_091545180.1

4. Glycine oxidase, EC 1.4.3.19, 1.4.3.3
   Glycine + H2O + O2 => Glyoxylate + Hydrogen peroxide + Ammonium  (cytosol)
   Genes: WP_091542459.1

Genes: WP_091538329.1, WP_091538683.1, WP_091545180.1, WP_091542459.1

Subsystem: Glyoxylate and dicarboxylate metabolism